Organism: Ursus maritimus. Proteins placed by automatic annotation (unreviewed entries).

Member: very-long-chain 3-oxoacyl-CoA synthase (EC 2.3.1.199). Genes: ELOVL3 (A0A384DM79), ELOVL2 (A0A8M1GZ05)
  a very-long-chain acyl-CoA + malonyl-CoA + H(+) = a very-long-chain 3-oxoacyl-CoA + CO2 + CoA [RHEA:32727]
Member: very-long-chain 3-oxoacyl-CoA synthase (EC 2.3.1.199). Genes: ELOVL5 (A0A384C533)
  a very-long-chain acyl-CoA + malonyl-CoA + H(+) = a very-long-chain 3-oxoacyl-CoA + CO2 + CoA [RHEA:32727]
  (5Z,8Z,11Z,14Z)-eicosatetraenoyl-CoA + malonyl-CoA + H(+) = (7Z,10Z,13Z,16Z)-3-oxodocosatetraenoyl-CoA + CO2 + CoA [RHEA:36475]
  (9Z,12Z,15Z)-octadecatrienoyl-CoA + malonyl-CoA + H(+) = (11Z,14Z,17Z)-3-oxoeicosatrienoyl-CoA + CO2 + CoA [RHEA:36523]
  (9Z,12Z)-octadecadienoyl-CoA + malonyl-CoA + H(+) = (11Z,14Z)-3-oxoicosa-11,14-dienoyl-CoA + CO2 + CoA [RHEA:36503]
  (9Z)-octadecenoyl-CoA + malonyl-CoA + H(+) = 3-oxo-(11Z)-eicosenoyl-CoA + CO2 + CoA [RHEA:36511]
  (11Z)-octadecenoyl-CoA + malonyl-CoA + H(+) = 3-oxo-(13Z)-eicosenoyl-CoA + CO2 + CoA [RHEA:39679]
  (9Z)-hexadecenoyl-CoA + malonyl-CoA + H(+) = 3-oxo-(11Z)-octadecenoyl-CoA + CO2 + CoA [RHEA:39675]
  (6Z,9Z,12Z)-octadecatrienoyl-CoA + malonyl-CoA + H(+) = 3-oxo-(8Z,11Z,14Z)-eicosatrienoyl-CoA + CO2 + CoA [RHEA:35379]
  (6Z,9Z,12Z,15Z)-octadecatetraenoyl-CoA + malonyl-CoA + H(+) = 3-oxo-(8Z,11Z,14Z,17Z)-eicosatetraenoyl-CoA + CO2 + CoA [RHEA:35391]
Member: acyl-CoA (8-3)-desaturase (EC 1.14.19.44). Genes: FADS1 (A0A8M1GGB3)
  (8Z,11Z,14Z,17Z)-eicosatetraenoyl-CoA + 2 Fe(II)-[cytochrome b5] + O2 + 2 H(+) = (5Z,8Z,11Z,14Z,17Z)-eicosapentaenoyl-CoA + 2 Fe(III)-[cytochrome b5] + 2 H2O [RHEA:46420]
  (8Z,11Z,14Z)-eicosatrienoyl-CoA + 2 Fe(II)-[cytochrome b5] + O2 + 2 H(+) = (5Z,8Z,11Z,14Z)-eicosatetraenoyl-CoA + 2 Fe(III)-[cytochrome b5] + 2 H2O [RHEA:46424]
  (11E)-octadecenoyl-CoA + 2 Fe(II)-[cytochrome b5] + O2 + 2 H(+) = (5Z,11E)-octadecadienoyl-CoA + 2 Fe(III)-[cytochrome b5] + 2 H2O [RHEA:46060]
Member: acyl-CoA 6-desaturase (EC 1.14.19.3). Genes: LOC103678231 (A0A8M1GUG8)
  (9Z,12Z)-octadecadienoyl-CoA + 2 Fe(II)-[cytochrome b5] + O2 + 2 H(+) = (6Z,9Z,12Z)-octadecatrienoyl-CoA + 2 Fe(III)-[cytochrome b5] + 2 H2O [RHEA:47140]
  (9Z,12Z,15Z)-octadecatrienoyl-CoA + 2 Fe(II)-[cytochrome b5] + O2 + 2 H(+) = (6Z,9Z,12Z,15Z)-octadecatetraenoyl-CoA + 2 Fe(III)-[cytochrome b5] + 2 H2O [RHEA:47144]
  (9Z,12Z,15Z,18Z,21Z)-tetracosapentaenoyl-CoA + 2 Fe(II)-[cytochrome b5] + O2 + 2 H(+) = (6Z,9Z,12Z,15Z,18Z,21Z)-tetracosahexaenoyl-CoA + 2 Fe(III)-[cytochrome b5] + 2 H2O [RHEA:36999]
  (11E)-octadecenoyl-CoA + 2 Fe(II)-[cytochrome b5] + O2 + 2 H(+) = (6Z,11E)-octadecadienoyl-CoA + 2 Fe(III)-[cytochrome b5] + 2 H2O [RHEA:46064]
  (11Z,14Z)-eicosadienoyl-CoA + 2 Fe(II)-[cytochrome b5] + O2 + 2 H(+) = (8Z,11Z,14Z)-eicosatrienoyl-CoA + 2 Fe(III)-[cytochrome b5] + 2 H2O [RHEA:39567]
  (11Z,14Z,17Z)-eicosatrienoyl-CoA + 2 Fe(II)-[cytochrome b5] + O2 + 2 H(+) = (8Z,11Z,14Z,17Z)-eicosatetraenoyl-CoA + 2 Fe(III)-[cytochrome b5] + 2 H2O [RHEA:39571]
Other members. Genes: LOC103666104 (A0A384CD52), LOC103678232 (A0A8M1GHJ7)

Pathway: polyunsaturated fatty acid biosynthesis (lipid metabolism) in Ursus maritimus.
